AGORA2 Lactobacillus gasseri ERR2221164: Transport, extracellular
Organism: Lactobacillus gasseri ERR2221164
135 reactions and 103 genes.
Reactions are grouped by the subsystem they have in other AGORA2 strains.

1. 4-aminobenzoic acid transport via proton symport
   4-Aminobenzoate [extracellular] + proton [extracellular] -> 4-Aminobenzoate [cytoplasm] + proton [cytoplasm]

2. Acetaldehyde Reversible Transport
   Acetaldehyde [extracellular] <-> Acetaldehyde [cytoplasm]

3. N-Acetyl-D-glucosamine transport via PEP:Pyr PTS, EC 2.7.1.69
   N-acetyl-D-glucosamine [extracellular] + Phosphoenolpyruvate [cytoplasm] -> N-acetyl-D-glucosamine 6-phosphate(2-) [cytoplasm] + Pyruvate [cytoplasm]
   Genes: ERR2221164.contigs.RAST.CDS.324 and unknown gene and ERR2221164.contigs.RAST.CDS.272 and ERR2221164.contigs.RAST.CDS.272

4. acetate transporter
   Acetate [extracellular] <-> Acetate [cytoplasm]

5. Adenosylcobalamin transport via ABC system
   Adenosylcobalamin [extracellular] + ATP [cytoplasm] + Water [cytoplasm] -> Adenosylcobalamin [cytoplasm] + ADP [cytoplasm] + proton [cytoplasm] + hydrogenphosphate [cytoplasm]

6. 2-oxoglutarate reversible transport via symport
   2-Oxoglutarate [extracellular] + proton [extracellular] <-> 2-Oxoglutarate [cytoplasm] + proton [cytoplasm]
   Genes: ERR2221164.contigs.RAST.CDS.1355

7. L-alanyl-L-aspartate transport via ABC system
   L-alanyl-L-aspartate [extracellular] + ATP [cytoplasm] + Water [cytoplasm] -> ADP [cytoplasm] + L-alanyl-L-aspartate [cytoplasm] + proton [cytoplasm] + hydrogenphosphate [cytoplasm]
   Genes: ERR2221164.contigs.RAST.CDS.1524 or ERR2221164.contigs.RAST.CDS.1526 or ERR2221164.contigs.RAST.CDS.1523 or ERR2221164.contigs.RAST.CDS.113 or ERR2221164.contigs.RAST.CDS.1477 or ERR2221164.contigs.RAST.CDS.1527 or ERR2221164.contigs.RAST.CDS.1528

8. L-alanyl-L-glutamine transport via ABC system
   L-alanyl-L-glutamine [extracellular] + ATP [cytoplasm] + Water [cytoplasm] -> ADP [cytoplasm] + L-alanyl-L-glutamine [cytoplasm] + proton [cytoplasm] + hydrogenphosphate [cytoplasm]
   Genes: ERR2221164.contigs.RAST.CDS.1524 or ERR2221164.contigs.RAST.CDS.1526 or ERR2221164.contigs.RAST.CDS.1523 or ERR2221164.contigs.RAST.CDS.1527 or ERR2221164.contigs.RAST.CDS.1528 or ERR2221164.contigs.RAST.CDS.1477 or ERR2221164.contigs.RAST.CDS.113

9. L-alanyl-L-glutamate transport via ABC system
   L-alanyl-L-glutamate [extracellular] + ATP [cytoplasm] + Water [cytoplasm] -> ADP [cytoplasm] + L-alanyl-L-glutamate [cytoplasm] + proton [cytoplasm] + hydrogenphosphate [cytoplasm]
   Genes: ERR2221164.contigs.RAST.CDS.1524 or ERR2221164.contigs.RAST.CDS.1526 or ERR2221164.contigs.RAST.CDS.1523 or ERR2221164.contigs.RAST.CDS.1477 or ERR2221164.contigs.RAST.CDS.113 or ERR2221164.contigs.RAST.CDS.1527 or ERR2221164.contigs.RAST.CDS.1528

10. L-alanylglycine transport via ABC system
   L-alanylglycine [extracellular] + ATP [cytoplasm] + Water [cytoplasm] -> ADP [cytoplasm] + L-alanylglycine [cytoplasm] + proton [cytoplasm] + hydrogenphosphate [cytoplasm]
   Genes: ERR2221164.contigs.RAST.CDS.1524 or ERR2221164.contigs.RAST.CDS.1526 or ERR2221164.contigs.RAST.CDS.1523 or ERR2221164.contigs.RAST.CDS.1477 or ERR2221164.contigs.RAST.CDS.113 or ERR2221164.contigs.RAST.CDS.1527 or ERR2221164.contigs.RAST.CDS.1528

11. L-alanyl-L-histidine transport via ABC system
   L-alanyl-L-histidine [extracellular] + ATP [cytoplasm] + Water [cytoplasm] -> ADP [cytoplasm] + L-alanyl-L-histidine [cytoplasm] + proton [cytoplasm] + hydrogenphosphate [cytoplasm]
   Genes: ERR2221164.contigs.RAST.CDS.1524 or ERR2221164.contigs.RAST.CDS.1526 or ERR2221164.contigs.RAST.CDS.1523 or ERR2221164.contigs.RAST.CDS.1528 or ERR2221164.contigs.RAST.CDS.1527 or ERR2221164.contigs.RAST.CDS.1477 or ERR2221164.contigs.RAST.CDS.113

12. L-alanyl-L-leucine transport via ABC system
   L-alanyl-L-leucine [extracellular] + ATP [cytoplasm] + Water [cytoplasm] -> ADP [cytoplasm] + L-alanyl-L-leucine [cytoplasm] + proton [cytoplasm] + hydrogenphosphate [cytoplasm]
   Genes: ERR2221164.contigs.RAST.CDS.1524 or ERR2221164.contigs.RAST.CDS.1526 or ERR2221164.contigs.RAST.CDS.1523 or ERR2221164.contigs.RAST.CDS.113 or ERR2221164.contigs.RAST.CDS.1477 or ERR2221164.contigs.RAST.CDS.1527 or ERR2221164.contigs.RAST.CDS.1528

13. L-alanyl-L-threonine transport via ABC system
   L-alanyl-L-threonine [extracellular] + ATP [cytoplasm] + Water [cytoplasm] -> ADP [cytoplasm] + L-alanyl-L-threonine [cytoplasm] + proton [cytoplasm] + hydrogenphosphate [cytoplasm]
   Genes: ERR2221164.contigs.RAST.CDS.1524 or ERR2221164.contigs.RAST.CDS.1526 or ERR2221164.contigs.RAST.CDS.1523 or ERR2221164.contigs.RAST.CDS.113 or ERR2221164.contigs.RAST.CDS.1477 or ERR2221164.contigs.RAST.CDS.1528 or ERR2221164.contigs.RAST.CDS.1527

14. L-Alanine Reversible Transport via Proton Symport
   L-alanine [extracellular] + proton [extracellular] <-> L-alanine [cytoplasm] + proton [cytoplasm]

15. arbutin transport via PEP:Pyr PTS
   Arbutin [extracellular] + Phosphoenolpyruvate [cytoplasm] -> Arbutin 6-phosphate [cytoplasm] + Pyruvate [cytoplasm]
   Genes: (ERR2221164.contigs.RAST.CDS.206 or ERR2221164.contigs.RAST.CDS.109 or ERR2221164.contigs.RAST.CDS.1677 or ERR2221164.contigs.RAST.CDS.1698) and unknown gene and (ERR2221164.contigs.RAST.CDS.109 or ERR2221164.contigs.RAST.CDS.206 or ERR2221164.contigs.RAST.CDS.1698 or ERR2221164.contigs.RAST.CDS.1677) and ERR2221164.contigs.RAST.CDS.324 and (ERR2221164.contigs.RAST.CDS.109 or ERR2221164.contigs.RAST.CDS.206 or ERR2221164.contigs.RAST.CDS.1698 or ERR2221164.contigs.RAST.CDS.1677)

16. L-arabinose transport via ABC system, EC 3.6.3.17
   L-arabinose [extracellular] + ATP [cytoplasm] + Water [cytoplasm] -> ADP [cytoplasm] + L-arabinose [cytoplasm] + proton [cytoplasm] + hydrogenphosphate [cytoplasm]
   Genes: ERR2221164.contigs.RAST.CDS.516

17. L arginine transport in via proton symport
   L-arginine [extracellular] + proton [extracellular] -> L-arginine [cytoplasm] + proton [cytoplasm]

18. Y+Lat2 Utilized Transport
   L-arginine [extracellular] + Ornithine [cytoplasm] <-> L-arginine [cytoplasm] + Ornithine [extracellular]
   Genes: ERR2221164.contigs.RAST.CDS.1430 or ERR2221164.contigs.RAST.CDS.1377

19. L-asparagine reversible transport via proton symport
   L-asparagine [extracellular] + proton [extracellular] <-> L-asparagine [cytoplasm] + proton [cytoplasm]

20. L-aspartate reversible transport via proton symport
   L-aspartate [extracellular] + proton [extracellular] <-> L-aspartate [cytoplasm] + proton [cytoplasm]

21. Bile acid transport, cholate
   Cholate [extracellular] + proton [extracellular] <-> Cholate [cytoplasm] + proton [cytoplasm]

22. Bile acid transport, chenodeoxycholate
   chenodeoxycholate [extracellular] + proton [extracellular] <-> chenodeoxycholate [cytoplasm] + proton [cytoplasm]

23. Biotin transport via ABC system
   ATP [cytoplasm] + Biotin [extracellular] + Water [cytoplasm] -> ADP [cytoplasm] + Biotin [cytoplasm] + proton [cytoplasm] + hydrogenphosphate [cytoplasm]

24. Calcium transport via proton antiport, irreversible
   calcium(2+) [extracellular] + proton [cytoplasm] -> calcium(2+) [cytoplasm] + proton [extracellular]

25. cadmium transport out via ABC system, EC 3.6.3.3, 3.6.3.46
   ATP [cytoplasm] + Cadmium [cytoplasm] + Water [cytoplasm] -> ADP [cytoplasm] + Cadmium [extracellular] + proton [cytoplasm] + hydrogenphosphate [cytoplasm]
   Genes: ERR2221164.contigs.RAST.CDS.1803 or ERR2221164.contigs.RAST.CDS.1284 or ERR2221164.contigs.RAST.CDS.1223

26. cadmium transport out via antiport, reversible
   Cadmium [cytoplasm] + proton [extracellular] + potassium [extracellular] <-> Cadmium [extracellular] + proton [cytoplasm] + potassium [cytoplasm]
   Genes: ERR2221164.contigs.RAST.CDS.625

27. potassium transport via uniport reversible (facilitated diffusion)
   potassium [extracellular] <-> potassium [cytoplasm]

28. Zinc transport out via antiport
   proton [extracellular] + potassium [extracellular] + Zinc [cytoplasm] <-> proton [cytoplasm] + potassium [cytoplasm] + Zinc [extracellular]
   Genes: ERR2221164.contigs.RAST.CDS.625

29. zinc transport via ABC system, EC 3.6.3.5
   ATP [cytoplasm] + Water [cytoplasm] + Zinc [extracellular] -> ADP [cytoplasm] + proton [cytoplasm] + hydrogenphosphate [cytoplasm] + Zinc [cytoplasm]
   Genes: ERR2221164.contigs.RAST.CDS.242 and (ERR2221164.contigs.RAST.CDS.240 or ERR2221164.contigs.RAST.CDS.994) and ERR2221164.contigs.RAST.CDS.241

30. cellobiose transport via PEPPyr PTS
   cellobiose [extracellular] + Phosphoenolpyruvate [cytoplasm] -> 6-Phospho-beta-D-glucosyl-(1,4)-D-glucose [cytoplasm] + Pyruvate [cytoplasm]
   Genes: ((ERR2221164.contigs.RAST.CDS.834 or ERR2221164.contigs.RAST.CDS.489) and (ERR2221164.contigs.RAST.CDS.398 or ERR2221164.contigs.RAST.CDS.1298 or ERR2221164.contigs.RAST.CDS.492 or ERR2221164.contigs.RAST.CDS.283 or ERR2221164.contigs.RAST.CDS.835 or ERR2221164.contigs.RAST.CDS.1232 or ERR2221164.contigs.RAST.CDS.484 or ERR2221164.contigs.RAST.CDS.1448 or ERR2221164.contigs.RAST.CDS.493)) or ERR2221164.contigs.RAST.CDS.836 or ERR2221164.contigs.RAST.CDS.491

31. L-cysteinylglycine transport via ABC system
   ATP [cytoplasm] + L-cysteinylglycine [extracellular] + Water [cytoplasm] -> ADP [cytoplasm] + L-cysteinylglycine [cytoplasm] + proton [cytoplasm] + hydrogenphosphate [cytoplasm]
   Genes: ERR2221164.contigs.RAST.CDS.1524 or ERR2221164.contigs.RAST.CDS.1526 or ERR2221164.contigs.RAST.CDS.1523 or ERR2221164.contigs.RAST.CDS.1527 or ERR2221164.contigs.RAST.CDS.1528 or ERR2221164.contigs.RAST.CDS.1477 or ERR2221164.contigs.RAST.CDS.113

32. CO2 Transporter via Diffusion
   Carbon dioxide [extracellular] <-> Carbon dioxide [cytoplasm]

33. cobalt transport in/out via permease (no H+)
   Co2+ [cytoplasm] <-> Co2+ [extracellular]
   Genes: ERR2221164.contigs.RAST.CDS.1170 or ERR2221164.contigs.RAST.CDS.1189

34. L-cysteine reversible transport via proton symport
   L-cysteine [extracellular] + proton [extracellular] <-> L-cysteine [cytoplasm] + proton [cytoplasm]

35. D-Alanine Transport via Proton Symport
   D-alanine [extracellular] + proton [extracellular] <-> D-alanine [cytoplasm] + proton [cytoplasm]
   Genes: ERR2221164.contigs.RAST.CDS.13 or ERR2221164.contigs.RAST.CDS.1099 or (unknown gene and (ERR2221164.contigs.RAST.CDS.1099 or ERR2221164.contigs.RAST.CDS.13))

36. M-diaminopimelic acid ABC transport
   meso-2,6-Diaminoheptanedioate [extracellular] + ATP [cytoplasm] + Water [cytoplasm] -> meso-2,6-Diaminoheptanedioate [cytoplasm] + ADP [cytoplasm] + proton [cytoplasm] + hydrogenphosphate [cytoplasm]

37. Deoxycholate exporter
   deoxycholic acid [cytoplasm] + proton [cytoplasm] <-> deoxycholic acid [extracellular] + proton [extracellular]

38. Dextrin uptake via ABC transporter
   ATP [cytoplasm] + Dextrin [extracellular] + Water [cytoplasm] -> ADP [cytoplasm] + Dextrin [cytoplasm] + proton [cytoplasm] + hydrogenphosphate [cytoplasm]

39. Deoxyribose transport via ABC system
   ATP [cytoplasm] + 2-deoxy-D-ribose [extracellular] + Water [cytoplasm] -> ADP [cytoplasm] + 2-deoxy-D-ribose [cytoplasm] + proton [cytoplasm] + hydrogenphosphate [cytoplasm]
   Genes: ERR2221164.contigs.RAST.CDS.1733 and unknown genes

40. d_Serine transport via proton symport
   proton [extracellular] + D-serine [extracellular] <-> proton [cytoplasm] + D-serine [cytoplasm]
   Genes: ERR2221164.contigs.RAST.CDS.1099 or ERR2221164.contigs.RAST.CDS.13

41. D-Lactate Transport via Proton Symport
   proton [extracellular] + D-lactate [extracellular] <-> proton [cytoplasm] + D-lactate [cytoplasm]

42. ethanol reversible transport via proton symport
   Ethanol [extracellular] + proton [extracellular] <-> Ethanol [cytoplasm] + proton [cytoplasm]

43. iron (II) transport via ABC system
   ATP [cytoplasm] + Fe2+ [extracellular] + Water [cytoplasm] -> ADP [cytoplasm] + Fe2+ [cytoplasm] + proton [cytoplasm] + hydrogenphosphate [cytoplasm]

44. iron (III) transport via ABC system, EC 3.6.3.30
   ATP [cytoplasm] + Fe3+ [extracellular] + Water [cytoplasm] -> ADP [cytoplasm] + Fe3+ [cytoplasm] + proton [cytoplasm] + hydrogenphosphate [cytoplasm]

45. Folate transport via ECF transporter
   ATP [cytoplasm] + Folate [extracellular] + Water [cytoplasm] -> ADP [cytoplasm] + Folate [cytoplasm] + proton [cytoplasm] + hydrogenphosphate [cytoplasm]

46. formate transport via diffusion
   Formate [extracellular] <-> Formate [cytoplasm]

47. D-fructose transport via PEP:Pyr PTS
   D-Fructose [extracellular] + Phosphoenolpyruvate [cytoplasm] -> D-Fructose 1-phosphate [cytoplasm] + Pyruvate [cytoplasm]
   Genes: ERR2221164.contigs.RAST.CDS.236 and unknown gene and ERR2221164.contigs.RAST.CDS.324 and ERR2221164.contigs.RAST.CDS.236 and ERR2221164.contigs.RAST.CDS.236

48. Transport of D-Fructose via Uniport
   D-Fructose [extracellular] <-> D-Fructose [cytoplasm]

49. Galactitol transport via PEP:Pyr PTS
   galactitol [extracellular] + Phosphoenolpyruvate [cytoplasm] -> Galactitol 1-phosphate [cytoplasm] + Pyruvate [cytoplasm]
   Genes: unknown genes and (ERR2221164.contigs.RAST.CDS.1273 or ERR2221164.contigs.RAST.CDS.1272) and ERR2221164.contigs.RAST.CDS.324

50. D-galactose transport via ABC system, EC 3.6.3.17
   ATP [cytoplasm] + D-Galactose [extracellular] + Water [cytoplasm] -> ADP [cytoplasm] + D-Galactose [cytoplasm] + proton [cytoplasm] + hydrogenphosphate [cytoplasm]

51. D-glucosamine transport via PEP:Pyr PTS
   D-Glucosamine [extracellular] + Phosphoenolpyruvate [cytoplasm] -> D-Glucosamine 6-phosphate [cytoplasm] + Pyruvate [cytoplasm]
   Genes: ERR2221164.contigs.RAST.CDS.324 and unknown gene

52. D-glucose transport via ABC system, EC 3.6.3.17
   ATP [cytoplasm] + D-glucose [extracellular] + Water [cytoplasm] -> ADP [cytoplasm] + D-glucose [cytoplasm] + proton [cytoplasm] + hydrogenphosphate [cytoplasm]
   Genes: ERR2221164.contigs.RAST.CDS.516

53. D-glucose transport via PEP:Pyr PTS
   D-glucose [extracellular] + Phosphoenolpyruvate [cytoplasm] -> D-Glucose 6-phosphate [cytoplasm] + Pyruvate [cytoplasm]
   Genes: ERR2221164.contigs.RAST.CDS.324 and unknown genes

54. L-glutamine transport via ABC system, EC 3.6.3.21
   ATP [cytoplasm] + L-glutamine [extracellular] + Water [cytoplasm] -> ADP [cytoplasm] + L-glutamine [cytoplasm] + proton [cytoplasm] + hydrogenphosphate [cytoplasm]
   Genes: unknown gene and (ERR2221164.contigs.RAST.CDS.1393 or ERR2221164.contigs.RAST.CDS.1395) and ERR2221164.contigs.RAST.CDS.1397

55. L-glutamate transport via proton symport, reversible
   L-glutamate [extracellular] + proton [extracellular] <-> L-glutamate [cytoplasm] + proton [cytoplasm]

56. Glycyl-L-asparagine transport via ABC system
   ATP [cytoplasm] + Glycyl-L-asparagine [extracellular] + Water [cytoplasm] -> ADP [cytoplasm] + Glycyl-L-asparagine [cytoplasm] + proton [cytoplasm] + hydrogenphosphate [cytoplasm]
   Genes: ERR2221164.contigs.RAST.CDS.1524 or ERR2221164.contigs.RAST.CDS.1526 or ERR2221164.contigs.RAST.CDS.1523 or ERR2221164.contigs.RAST.CDS.1527 or ERR2221164.contigs.RAST.CDS.1528 or ERR2221164.contigs.RAST.CDS.113 or ERR2221164.contigs.RAST.CDS.1477

57. Glycyl-L-aspartate transport via ABC system
   ATP [cytoplasm] + Glycyl-L-aspartate [extracellular] + Water [cytoplasm] -> ADP [cytoplasm] + Glycyl-L-aspartate [cytoplasm] + proton [cytoplasm] + hydrogenphosphate [cytoplasm]
   Genes: ERR2221164.contigs.RAST.CDS.1524 or ERR2221164.contigs.RAST.CDS.1526 or ERR2221164.contigs.RAST.CDS.1523 or ERR2221164.contigs.RAST.CDS.1477 or ERR2221164.contigs.RAST.CDS.113 or ERR2221164.contigs.RAST.CDS.1527 or ERR2221164.contigs.RAST.CDS.1528

58. Glycine betaine transport via ABC system
   ATP [cytoplasm] + glycine betaine [extracellular] + Water [cytoplasm] -> ADP [cytoplasm] + glycine betaine [cytoplasm] + proton [cytoplasm] + hydrogenphosphate [cytoplasm]
   Genes: ERR2221164.contigs.RAST.CDS.1457 or ERR2221164.contigs.RAST.CDS.1458

59. sn-Glycerol 3-phosphate transport via ABC system, EC 3.6.3.20
   ATP [cytoplasm] + Glycerol 3-phosphate [extracellular] + Water [cytoplasm] -> ADP [cytoplasm] + Glycerol 3-phosphate [cytoplasm] + proton [cytoplasm] + hydrogenphosphate [cytoplasm]
   Genes: ERR2221164.contigs.RAST.CDS.1259 or ERR2221164.contigs.RAST.CDS.140 or ERR2221164.contigs.RAST.CDS.138

60. Gly-Cys ABC transporter
   ATP [cytoplasm] + Gly-Cys [extracellular] + Water [cytoplasm] -> ADP [cytoplasm] + Gly-Cys [cytoplasm] + proton [cytoplasm] + hydrogenphosphate [cytoplasm]
   Genes: ERR2221164.contigs.RAST.CDS.1524 or ERR2221164.contigs.RAST.CDS.1526 or ERR2221164.contigs.RAST.CDS.1523 or ERR2221164.contigs.RAST.CDS.1477 or ERR2221164.contigs.RAST.CDS.113 or ERR2221164.contigs.RAST.CDS.1527 or ERR2221164.contigs.RAST.CDS.1528

61. Glycerol Transport via Channel
   Glycerol [cytoplasm] <-> Glycerol [extracellular]
   Genes: ERR2221164.contigs.RAST.CDS.1326

62. Glycyl-L-glutamine transport via ABC system
   ATP [cytoplasm] + Glycyl-L-glutamine [extracellular] + Water [cytoplasm] -> ADP [cytoplasm] + Glycyl-L-glutamine [cytoplasm] + proton [cytoplasm] + hydrogenphosphate [cytoplasm]
   Genes: ERR2221164.contigs.RAST.CDS.1524 or ERR2221164.contigs.RAST.CDS.1526 or ERR2221164.contigs.RAST.CDS.1523 or ERR2221164.contigs.RAST.CDS.1528 or ERR2221164.contigs.RAST.CDS.1527 or ERR2221164.contigs.RAST.CDS.113 or ERR2221164.contigs.RAST.CDS.1477

63. Glycyl-L-glutamate transport via ABC system
   ATP [cytoplasm] + Glycyl-L-glutamate [extracellular] + Water [cytoplasm] -> ADP [cytoplasm] + Glycyl-L-glutamate [cytoplasm] + proton [cytoplasm] + hydrogenphosphate [cytoplasm]
   Genes: ERR2221164.contigs.RAST.CDS.1524 or ERR2221164.contigs.RAST.CDS.1526 or ERR2221164.contigs.RAST.CDS.1523 or ERR2221164.contigs.RAST.CDS.113 or ERR2221164.contigs.RAST.CDS.1477 or ERR2221164.contigs.RAST.CDS.1527 or ERR2221164.contigs.RAST.CDS.1528

64. Transport of Glycylleucine by the Apical Pept1 Amino Acid Transporters
   Glycylleucine [extracellular] + proton [extracellular] -> Glycylleucine [cytoplasm] + proton [cytoplasm]
   Genes: ERR2221164.contigs.RAST.CDS.1524 or ERR2221164.contigs.RAST.CDS.1526 or ERR2221164.contigs.RAST.CDS.1523 or ERR2221164.contigs.RAST.CDS.113 or ERR2221164.contigs.RAST.CDS.1477 or ERR2221164.contigs.RAST.CDS.1528 or ERR2221164.contigs.RAST.CDS.1527

65. Glycyl-L-methionine transport via ABC system
   ATP [cytoplasm] + Glycyl-L-methionine [extracellular] + Water [cytoplasm] -> ADP [cytoplasm] + Glycyl-L-methionine [cytoplasm] + proton [cytoplasm] + hydrogenphosphate [cytoplasm]
   Genes: ERR2221164.contigs.RAST.CDS.1524 or ERR2221164.contigs.RAST.CDS.1526 or ERR2221164.contigs.RAST.CDS.1523 or ERR2221164.contigs.RAST.CDS.1528 or ERR2221164.contigs.RAST.CDS.1527 or ERR2221164.contigs.RAST.CDS.1477 or ERR2221164.contigs.RAST.CDS.113

66. Glycyl-L-phenylalanine transport via ABC system
   ATP [cytoplasm] + Glycylphenylalanine [extracellular] + Water [cytoplasm] -> ADP [cytoplasm] + Glycylphenylalanine [cytoplasm] + proton [cytoplasm] + hydrogenphosphate [cytoplasm]
   Genes: ERR2221164.contigs.RAST.CDS.1524 or ERR2221164.contigs.RAST.CDS.1526 or ERR2221164.contigs.RAST.CDS.1523 or ERR2221164.contigs.RAST.CDS.1477 or ERR2221164.contigs.RAST.CDS.113 or ERR2221164.contigs.RAST.CDS.1527 or ERR2221164.contigs.RAST.CDS.1528

67. Glycyl-L-proline transport via ABC system
   ATP [cytoplasm] + Glycylproline [extracellular] + Water [cytoplasm] -> ADP [cytoplasm] + Glycylproline [cytoplasm] + proton [cytoplasm] + hydrogenphosphate [cytoplasm]
   Genes: ERR2221164.contigs.RAST.CDS.1524 or ERR2221164.contigs.RAST.CDS.1526 or ERR2221164.contigs.RAST.CDS.1523 or ERR2221164.contigs.RAST.CDS.113 or ERR2221164.contigs.RAST.CDS.1477 or ERR2221164.contigs.RAST.CDS.1528 or ERR2221164.contigs.RAST.CDS.1527

68. Glycyl-L-tyrosine transport via ABC system
   ATP [cytoplasm] + Glycyl-L-tyrosine [extracellular] + Water [cytoplasm] -> ADP [cytoplasm] + Glycyl-L-tyrosine [cytoplasm] + proton [cytoplasm] + hydrogenphosphate [cytoplasm]
   Genes: ERR2221164.contigs.RAST.CDS.1524 or ERR2221164.contigs.RAST.CDS.1526 or ERR2221164.contigs.RAST.CDS.1523 or ERR2221164.contigs.RAST.CDS.1477 or ERR2221164.contigs.RAST.CDS.113 or ERR2221164.contigs.RAST.CDS.1527 or ERR2221164.contigs.RAST.CDS.1528

69. Glycine Reversible Transport via Proton Symport
   Glycine [extracellular] + proton [extracellular] <-> Glycine [cytoplasm] + proton [cytoplasm]
   Genes: ERR2221164.contigs.RAST.CDS.13 or ERR2221164.contigs.RAST.CDS.1099

70. guanine transport in via proton symport
   Guanine [extracellular] + proton [extracellular] -> Guanine [cytoplasm] + proton [cytoplasm]

71. H2O Transport via Diffusion
   Water [extracellular] <-> Water [cytoplasm]

72. Heme transport via ABC system, EC 3.6.3.41
   ATP [cytoplasm] + Water [cytoplasm] + Protoheme [extracellular] -> ADP [cytoplasm] + proton [cytoplasm] + Protoheme [cytoplasm] + hydrogenphosphate [cytoplasm]

73. Mercury (Hg+2) ABC transporter
   ATP [cytoplasm] + Water [cytoplasm] + Hg2+ [cytoplasm] -> ADP [cytoplasm] + proton [cytoplasm] + Hg2+ [extracellular] + hydrogenphosphate [cytoplasm]
   Genes: ERR2221164.contigs.RAST.CDS.1803 or ERR2221164.contigs.RAST.CDS.1223 or ERR2221164.contigs.RAST.CDS.1284

74. L-histidine reversible transport via proton symport
   proton [extracellular] + L-histidine [extracellular] <-> proton [cytoplasm] + L-histidine [cytoplasm]

75. Hypoxanthine Transport
   Hypoxanthine [extracellular] <-> Hypoxanthine [cytoplasm]
   Genes: ERR2221164.contigs.RAST.CDS.1239 or ERR2221164.contigs.RAST.CDS.1236 or ERR2221164.contigs.RAST.CDS.1234

76. L-isoleucine reversible transport via proton symport
   proton [extracellular] + L-isoleucine [extracellular] <-> proton [cytoplasm] + L-isoleucine [cytoplasm]
   Genes: ERR2221164.contigs.RAST.CDS.1828 or ERR2221164.contigs.RAST.CDS.1841 or ERR2221164.contigs.RAST.CDS.1152

77. inosine transport in via proton symport, irreversible
   proton [extracellular] + Inosine [extracellular] -> proton [cytoplasm] + Inosine [cytoplasm]

78. Lactose transport via PEP:Pyr PTS, EC 2.8.3.1
   Lactose [extracellular] + Phosphoenolpyruvate [cytoplasm] -> Lactose 6-phosphate [cytoplasm] + Pyruvate [cytoplasm]
   Genes: ERR2221164.contigs.RAST.CDS.1351 or ERR2221164.contigs.RAST.CDS.639 or ERR2221164.contigs.RAST.CDS.638 or ERR2221164.contigs.RAST.CDS.1350 or ERR2221164.contigs.RAST.CDS.1351 or ERR2221164.contigs.RAST.CDS.639

79. Lithocholate exporter
   lithocholate [cytoplasm] + proton [cytoplasm] <-> lithocholate [extracellular] + proton [extracellular]

80. L-leucine reversible transport via proton symport
   proton [extracellular] + L-leucine [extracellular] <-> proton [cytoplasm] + L-leucine [cytoplasm]
   Genes: ERR2221164.contigs.RAST.CDS.1828 or ERR2221164.contigs.RAST.CDS.1841 or ERR2221164.contigs.RAST.CDS.1152

81. L-lysine transport via ABC system, EC 3.6.3.21
   ATP [cytoplasm] + Water [cytoplasm] + L-lysine [extracellular] -> ADP [cytoplasm] + proton [cytoplasm] + L-lysine [cytoplasm] + hydrogenphosphate [cytoplasm]

82. L-Lactate Reversible Transport via Proton Symport
   proton [extracellular] + L-lactate [extracellular] <-> proton [cytoplasm] + L-lactate [cytoplasm]
   Genes: ERR2221164.contigs.RAST.CDS.243

83. na1[c]/malate symporter
   L-malate [extracellular] + Sodium [extracellular] <-> L-malate [cytoplasm] + Sodium [cytoplasm]
   Genes: ERR2221164.contigs.RAST.CDS.1355

84. L-malate reversible transport via proton symport
   proton [extracellular] + L-malate [extracellular] <-> proton [cytoplasm] + L-malate [cytoplasm]
   Genes: ERR2221164.contigs.RAST.CDS.1355

85. maltohexaose transport via ABC system
   ATP [cytoplasm] + Water [cytoplasm] + Maltohexaose [extracellular] -> ADP [cytoplasm] + proton [cytoplasm] + Maltohexaose [cytoplasm] + hydrogenphosphate [cytoplasm]
   Genes: ERR2221164.contigs.RAST.CDS.518 or ERR2221164.contigs.RAST.CDS.519 or ERR2221164.contigs.RAST.CDS.517

86. Maltotriose transport via ABC system, EC 3.6.3
   ATP [cytoplasm] + Water [cytoplasm] + maltotriose [extracellular] -> ADP [cytoplasm] + proton [cytoplasm] + maltotriose [cytoplasm] + hydrogenphosphate [cytoplasm]
   Genes: ERR2221164.contigs.RAST.CDS.519 and ERR2221164.contigs.RAST.CDS.518 and unknown gene and ERR2221164.contigs.RAST.CDS.517

87. maltose transport via ABC system, EC 3.6.3.19
   ATP [cytoplasm] + Water [cytoplasm] + Maltose [extracellular] -> ADP [cytoplasm] + proton [cytoplasm] + Maltose [cytoplasm] + hydrogenphosphate [cytoplasm]
   Genes: ERR2221164.contigs.RAST.CDS.516 or (ERR2221164.contigs.RAST.CDS.517 and ERR2221164.contigs.RAST.CDS.519 and ERR2221164.contigs.RAST.CDS.518)

88. maltose transport via PEP:Pyr PTS
   Maltose [extracellular] + Phosphoenolpyruvate [cytoplasm] -> Maltose 6-phosphate [cytoplasm] + Pyruvate [cytoplasm]
   Genes: ERR2221164.contigs.RAST.CDS.324 and unknown genes

89. mannotriose transport via ABC transporter
   ATP [cytoplasm] + Water [cytoplasm] + mannotriose (beta-1,4) [extracellular] -> ADP [cytoplasm] + proton [cytoplasm] + mannotriose (beta-1,4) [cytoplasm] + hydrogenphosphate [cytoplasm]

90. mannose transport via ABC transporter
   ATP [cytoplasm] + Water [cytoplasm] + D-Mannose [extracellular] -> ADP [cytoplasm] + proton [cytoplasm] + D-Mannose [cytoplasm] + hydrogenphosphate [cytoplasm]

91. D-mannose transport via PEP:Pyr PTS
   D-Mannose [extracellular] + Phosphoenolpyruvate [cytoplasm] -> D-Mannose 6-phosphate [cytoplasm] + Pyruvate [cytoplasm]
   Genes: ERR2221164.contigs.RAST.CDS.178 or ERR2221164.contigs.RAST.CDS.160 or (unknown gene and ERR2221164.contigs.RAST.CDS.159 and ERR2221164.contigs.RAST.CDS.324 and (ERR2221164.contigs.RAST.CDS.1383 or ERR2221164.contigs.RAST.CDS.158) and (ERR2221164.contigs.RAST.CDS.158 or ERR2221164.contigs.RAST.CDS.1085))

92. L-methionyl-L-alanine transport via ABC system
   ATP [cytoplasm] + Water [cytoplasm] + L-methionyl-L-alanine [extracellular] -> ADP [cytoplasm] + proton [cytoplasm] + L-methionyl-L-alanine [cytoplasm] + hydrogenphosphate [cytoplasm]
   Genes: ERR2221164.contigs.RAST.CDS.1524 or ERR2221164.contigs.RAST.CDS.1526 or ERR2221164.contigs.RAST.CDS.1523 or ERR2221164.contigs.RAST.CDS.113 or ERR2221164.contigs.RAST.CDS.1477 or ERR2221164.contigs.RAST.CDS.1527 or ERR2221164.contigs.RAST.CDS.1528

93. D-methionine transport via ABC system
   ATP [cytoplasm] + Water [cytoplasm] + D-Methionine [extracellular] -> ADP [cytoplasm] + proton [cytoplasm] + D-Methionine [cytoplasm] + hydrogenphosphate [cytoplasm]
   Genes: ERR2221164.contigs.RAST.CDS.1592 and unknown gene and ERR2221164.contigs.RAST.CDS.1594

94. L-methionine S-oxide transport via ABC system
   ATP [cytoplasm] + Water [cytoplasm] + L-Methionine Sulfoxide [extracellular] -> ADP [cytoplasm] + proton [cytoplasm] + L-Methionine Sulfoxide [cytoplasm] + hydrogenphosphate [cytoplasm]
   Genes: ERR2221164.contigs.RAST.CDS.1594 and unknown gene and ERR2221164.contigs.RAST.CDS.1592

95. L-methionine R-oxide transport via ABC system
   ATP [cytoplasm] + Water [cytoplasm] + L-methionine-R-sulfoxide [extracellular] -> ADP [cytoplasm] + proton [cytoplasm] + L-methionine-R-sulfoxide [cytoplasm] + hydrogenphosphate [cytoplasm]
   Genes: ERR2221164.contigs.RAST.CDS.1594 and unknown gene and ERR2221164.contigs.RAST.CDS.1592

96. L-methionine transport via ABC system
   ATP [cytoplasm] + Water [cytoplasm] + L-methionine [extracellular] -> ADP [cytoplasm] + proton [cytoplasm] + L-methionine [cytoplasm] + hydrogenphosphate [cytoplasm]
   Genes: ERR2221164.contigs.RAST.CDS.1592 and unknown gene and ERR2221164.contigs.RAST.CDS.1594

97. Menaquinone secretion (menaquinone 7)
   Menaquinone 7 [extracellular] -> Menaquinone 7 [cytoplasm]

98. mannitol transport via PEP:Pyr PTS
   D-Mannitol [extracellular] + Phosphoenolpyruvate [cytoplasm] -> D-Mannitol 1-phosphate [cytoplasm] + Pyruvate [cytoplasm]
   Genes: unknown genes and ERR2221164.contigs.RAST.CDS.324

99. manganese transport in via proton symport
   proton [extracellular] + Mn2+ [extracellular] -> proton [cytoplasm] + Mn2+ [cytoplasm]

100. Nicotinic acid transport by proton symport reversible
   proton [cytoplasm] + Nicotinate [cytoplasm] <-> proton [extracellular] + Nicotinate [extracellular]

101. sodium transport out via proton antiport
   proton [extracellular] + Sodium [cytoplasm] -> proton [cytoplasm] + Sodium [extracellular]
   Genes: ERR2221164.contigs.RAST.CDS.458 or ERR2221164.contigs.RAST.CDS.1283 or (unknown gene and (ERR2221164.contigs.RAST.CDS.458 or ERR2221164.contigs.RAST.CDS.1283))

102. Transport of Ammonium ion, EC 3.2.1.18
   Ammonium [extracellular] <-> Ammonium [cytoplasm]

103. O2 transport in via diffusion
   O2 [extracellular] -> O2 [cytoplasm]

104. Octadecanoate transport via proton symport
   proton [extracellular] + octadecanoate (n-C18:0) [extracellular] -> proton [cytoplasm] + octadecanoate (n-C18:0) [cytoplasm]

105. Lead (Pb+2) ABC transporter
   ATP [cytoplasm] + Water [cytoplasm] + Lead [cytoplasm] -> ADP [cytoplasm] + proton [cytoplasm] + Lead [extracellular] + hydrogenphosphate [cytoplasm]
   Genes: ERR2221164.contigs.RAST.CDS.1284 or ERR2221164.contigs.RAST.CDS.1223 or ERR2221164.contigs.RAST.CDS.1803

106. L-phenylalanine reversible transport via proton symport
   proton [extracellular] + L-phenylalanine [extracellular] <-> proton [cytoplasm] + L-phenylalanine [cytoplasm]

107. phosphate transport via ABC system, EC 3.6.3.27
   ATP [cytoplasm] + Water [cytoplasm] + hydrogenphosphate [extracellular] -> ADP [cytoplasm] + proton [cytoplasm] + 2 hydrogenphosphate [cytoplasm]
   Genes: ERR2221164.contigs.RAST.CDS.1426 and (ERR2221164.contigs.RAST.CDS.1428 or ERR2221164.contigs.RAST.CDS.1427) and ERR2221164.contigs.RAST.CDS.1425 and ERR2221164.contigs.RAST.CDS.1424

108. Pantothenate sodium symporter
   Sodium [extracellular] + (R)-Pantothenate [extracellular] -> Sodium [cytoplasm] + (R)-Pantothenate [cytoplasm]

109. L-proline transport via ABC system
   ATP [cytoplasm] + Water [cytoplasm] + L-proline [extracellular] -> ADP [cytoplasm] + proton [cytoplasm] + hydrogenphosphate [cytoplasm] + L-proline [cytoplasm]
   Genes: ERR2221164.contigs.RAST.CDS.1457 or ERR2221164.contigs.RAST.CDS.1458

110. Putrescine-ABC transport, EC 3.6.3.31
   ATP [cytoplasm] + Water [cytoplasm] + Putrescine [extracellular] -> ADP [cytoplasm] + proton [cytoplasm] + hydrogenphosphate [cytoplasm] + Putrescine [cytoplasm]
   Genes: unknown gene and (ERR2221164.contigs.RAST.CDS.1367 or ERR2221164.contigs.RAST.CDS.1005) and (ERR2221164.contigs.RAST.CDS.1366 or ERR2221164.contigs.RAST.CDS.1007) and (ERR2221164.contigs.RAST.CDS.1006 or ERR2221164.contigs.RAST.CDS.1368) and unknown gene and (ERR2221164.contigs.RAST.CDS.1004 or ERR2221164.contigs.RAST.CDS.1365) and unknown gene

111. Pyridoxal transport via ECF transporter
   ATP [cytoplasm] + Water [cytoplasm] + Pyridoxal [extracellular] -> ADP [cytoplasm] + proton [cytoplasm] + hydrogenphosphate [cytoplasm] + Pyridoxal [cytoplasm]

112. riboflavin transport in via proton symport reversible
   proton [extracellular] + Riboflavin [extracellular] <-> proton [cytoplasm] + Riboflavin [cytoplasm]
   Genes: ERR2221164.contigs.RAST.CDS.799

113. salicin transport via PEP:Pyr PTS
   Phosphoenolpyruvate [cytoplasm] + Salicin [extracellular] -> Pyruvate [cytoplasm] + Salicin 6-phosphate [cytoplasm]
   Genes: (ERR2221164.contigs.RAST.CDS.206 or ERR2221164.contigs.RAST.CDS.109 or ERR2221164.contigs.RAST.CDS.1677 or ERR2221164.contigs.RAST.CDS.1698) and unknown gene and ERR2221164.contigs.RAST.CDS.324 and (ERR2221164.contigs.RAST.CDS.206 or ERR2221164.contigs.RAST.CDS.109 or ERR2221164.contigs.RAST.CDS.1677 or ERR2221164.contigs.RAST.CDS.1698) and (ERR2221164.contigs.RAST.CDS.109 or ERR2221164.contigs.RAST.CDS.206 or ERR2221164.contigs.RAST.CDS.1698 or ERR2221164.contigs.RAST.CDS.1677)

114. D sorbitol transport via PEPPyr PTS
   Phosphoenolpyruvate [cytoplasm] + D-glucitol [extracellular] -> Pyruvate [cytoplasm] + D-Sorbitol 6-phosphate [cytoplasm]
   Genes: ERR2221164.contigs.RAST.CDS.324 and unknown genes and ERR2221164.contigs.RAST.CDS.312

115. L-serine reversible transport via proton symport
   proton [extracellular] + L-serine [extracellular] <-> proton [cytoplasm] + L-serine [cytoplasm]
   Genes: ERR2221164.contigs.RAST.CDS.1099 or ERR2221164.contigs.RAST.CDS.13

116. sulfate transport in via proton symport
   proton [extracellular] + sulfate [extracellular] <-> proton [cytoplasm] + sulfate [cytoplasm]

117. spermidine transport via ABC system, EC 3.6.3.31
   ATP [cytoplasm] + Water [cytoplasm] + Spermidine [extracellular] -> ADP [cytoplasm] + proton [cytoplasm] + hydrogenphosphate [cytoplasm] + Spermidine [cytoplasm]
   Genes: unknown gene and (ERR2221164.contigs.RAST.CDS.1366 or ERR2221164.contigs.RAST.CDS.1007) and (ERR2221164.contigs.RAST.CDS.1367 or ERR2221164.contigs.RAST.CDS.1005) and (ERR2221164.contigs.RAST.CDS.1368 or ERR2221164.contigs.RAST.CDS.1006) and unknown gene and (ERR2221164.contigs.RAST.CDS.1365 or ERR2221164.contigs.RAST.CDS.1004) and unknown gene

118. succinate transport via proton symport
   proton [extracellular] + Succinate [extracellular] <-> proton [cytoplasm] + Succinate [cytoplasm]

119. sucrose transport via PEP:Pyr PTS, EC 2.7.1.69
   Phosphoenolpyruvate [cytoplasm] + Sucrose [extracellular] -> Pyruvate [cytoplasm] + Sucrose 6-phosphate [cytoplasm]
   Genes: unknown gene and ERR2221164.contigs.RAST.CDS.324 and (ERR2221164.contigs.RAST.CDS.692 or ERR2221164.contigs.RAST.CDS.182 or ERR2221164.contigs.RAST.CDS.1358) and (ERR2221164.contigs.RAST.CDS.1358 or ERR2221164.contigs.RAST.CDS.182 or ERR2221164.contigs.RAST.CDS.692)

120. thiamine transport via ABC system
   ATP [cytoplasm] + Water [cytoplasm] + Thiamin [extracellular] -> ADP [cytoplasm] + proton [cytoplasm] + hydrogenphosphate [cytoplasm] + Thiamin [cytoplasm]
   Genes: ERR2221164.contigs.RAST.CDS.1133 and unknown gene and ERR2221164.contigs.RAST.CDS.1132

121. L-threonine reversible transport via proton symport
   proton [extracellular] + L-threonine [extracellular] <-> proton [cytoplasm] + L-threonine [cytoplasm]

122. trehalose transport via PEP:Pyr PTS, EC 2.7.1.69
   Phosphoenolpyruvate [cytoplasm] + Trehalose [extracellular] -> Pyruvate [cytoplasm] + alpha,alpha-Trehalose 6-phosphate [cytoplasm]
   Genes: ERR2221164.contigs.RAST.CDS.324 and unknown gene and ERR2221164.contigs.RAST.CDS.1401 and ERR2221164.contigs.RAST.CDS.1401

123. L-tryptophan reversible transport via proton symport
   proton [extracellular] + L-tryptophan [extracellular] <-> proton [cytoplasm] + L-tryptophan [cytoplasm]

124. L-tyrosine reversible transport via proton symport
   proton [extracellular] + L-tyrosine [extracellular] <-> proton [cytoplasm] + L-tyrosine [cytoplasm]

125. uracil transport in via proton symport
   proton [extracellular] + uracil [extracellular] -> proton [cytoplasm] + uracil [cytoplasm]
   Genes: ERR2221164.contigs.RAST.CDS.1339

126. Urea Transport via Facilitate Diffusion
   Urea [extracellular] <-> Urea [cytoplasm]

127. L-valine reversible transport via proton symport
   proton [extracellular] + L-valine [extracellular] <-> proton [cytoplasm] + L-valine [cytoplasm]
   Genes: ERR2221164.contigs.RAST.CDS.1828 or ERR2221164.contigs.RAST.CDS.1841 or ERR2221164.contigs.RAST.CDS.1152

128. xanthine transport in via proton symport
   proton [extracellular] + Xanthine [extracellular] <-> proton [cytoplasm] + Xanthine [cytoplasm]
   Genes: ERR2221164.contigs.RAST.CDS.527

129. Major Facilitator(MFS) TCDB:2.A.1.14.6
   Chloride [extracellular] <-> Chloride [cytoplasm]

130. Copper transport via ABC system, EC 3.6.3.4
   ATP [cytoplasm] + Cu2+ [extracellular] + Water [cytoplasm] -> ADP [cytoplasm] + Cu2+ [cytoplasm] + proton [cytoplasm] + hydrogenphosphate [cytoplasm]
   Genes: ERR2221164.contigs.RAST.CDS.1223 or ERR2221164.contigs.RAST.CDS.1284 or ERR2221164.contigs.RAST.CDS.1803

131. Copper export via ATPase, EC 3.6.3, 3.6.3.4
   ATP [cytoplasm] + Cu2+ [cytoplasm] + Water [cytoplasm] -> ADP [cytoplasm] + Cu2+ [extracellular] + proton [cytoplasm] + hydrogenphosphate [cytoplasm]
   Genes: ERR2221164.contigs.RAST.CDS.1223 or ERR2221164.contigs.RAST.CDS.1284 or ERR2221164.contigs.RAST.CDS.1803

132. magnesium transport via ABC system, EC 3.6.3.2
   ATP [cytoplasm] + Water [cytoplasm] + magnesium [extracellular] -> ADP [cytoplasm] + proton [cytoplasm] + magnesium [cytoplasm] + hydrogenphosphate [cytoplasm]

133. magnesium transport in/out via permease (no H+)
   magnesium [cytoplasm] <-> magnesium [extracellular]
   Genes: ERR2221164.contigs.RAST.CDS.1189 or ERR2221164.contigs.RAST.CDS.1170

134. D-ribose transport out via ABC system
   ATP [cytoplasm] + Water [cytoplasm] + D-ribose [cytoplasm] -> ADP [cytoplasm] + proton [cytoplasm] + hydrogenphosphate [cytoplasm] + D-ribose [extracellular]
   Genes: unknown gene and ERR2221164.contigs.RAST.CDS.1733 and unknown genes

135. D-ribose transport via ABC system, EC 3.6.3.17
   ATP [cytoplasm] + Water [cytoplasm] + D-ribose [extracellular] -> ADP [cytoplasm] + proton [cytoplasm] + hydrogenphosphate [cytoplasm] + D-ribose [cytoplasm]
   Genes: unknown genes and ERR2221164.contigs.RAST.CDS.1733 and unknown gene) or ERR2221164.contigs.RAST.CDS.1734